polyisoprenoid biosynthesis

Organism: Mimulus guttatus
Source: MguttatusCyc enzyme list, placed on PMN pathways by enzyme name (computationally predicted pathway/genome database)

Identifier: PWYQT-4449
Pathway class: Cofactor, Carrier, and Vitamin Biosynthesis
Linked pathways: geranyl diphosphate -> geranyl diphosphate biosynthesis; all-trans-nonaprenyl diphosphate -> plastoquinol-9 biosynthesis I

Summary (from the reference record of this pathway):
General Information: Polyisoprenoid alcohols, such as polyisoprenols, are ubiquitous (even though they can be minor components) in membranes of most living organisms from bacteria, plants and mammals. They are hydrophobic linear polymers, consisting of up to twenty isoprene residues or a hundred carbon atoms (or many more in plants especially), linked head-to-tail, with a hydroxy group at one end (α-residue) and a hydrogen atom at the other (ω-end). In, polyprenols the α-residue has a double bond, which distinguishes them from the a dolichols (or dihydropolyprenols) where the double bond in the α-residue is hydroxylated. Polyisoprenoid alcohols are further differentiated by the geometrical configuration of the double bonds into three subgroups: (i) ω-di-trans-poly-cis-α, ω-tri-trans-poly-cis-α (rubber) (both subgroups are represented by the a cis,trans-polyisoprenyl diphosphate branch of this pathway), and ω-all-trans-α (an all-trans-polyisoprenyl diphosphate branch). For many years, it was assumed that polyprenols were only present in bacteria and plants, especially photosynthetic tissues, whereas dolichols were found in mammals or yeasts, but it is now known that dolichols can also occur at low levels in bacteria and plants and polyprenols in animal cells. Within a given species, components of one chain-length may predominate, but other homologues are usually present. The chain length of the main polyisoprenoid alcohols varies from 11 isoprene units in eubacteria, to 16 or 17 in Drosophila, 15 and 16 in yeasts, 19 in hamsters and 20 in pigs and humans. In plants, the range is from 8 to 22 units, but some species of plant have an additional class of polyprenols with up to 5000 units (rubbers [PMID 10803889]). In tissues, polyisoprenoid alcohols can be present in the free form, esterified with acetate or fatty acids, phosphorylated or monoglycosylated phosphorylated (various forms), depending on species and tissue. In Arabidopsis and many other higher plants, one of the most common trans-polyisoprenol is all-trans-nonaprenyl diphosphate, which contains nine isoprene units and is essential in the biosynthesis of plant quinones, such as ubiquinone-9 (UQ-9) and plastoquinone-9 (PQ-9) [PMID 12437513]. Plastoquinone and ubiquinone are known to be major prenylquinones in plants. Plastoquinone is essential for photosynthetic electron transfer in the chloroplast and ubiquinone is essential for respiratory electron transfer in the mitochondrion. Both quinones have the isoprenylated tail in the quinone structure moiety and the length of the prenyl side chain differs between species. Most plants possess nine or 10 units of the isoprenoid side chain of plastoquinone and ubiquinone: Arabidopsis contains PQ-9 and UQ-9. Two polyprenyl diphosphate synthases catalyzing this reaction have been identified in Arabidopsis (SPS1 and SPS2). SPS1 was shown to catalyze the formation of a range of polyprenyl diphosphate products when incubated in the presence of isopentenyl diphosphate and (2E,6E)-farnesyl diphosphate or geranylgeranyl diphosphate [PMID 15653808].

Reactions in order:
1. geranyl diphosphate + 3-methylbut-3-en-1-yl diphosphate => (2E,6E)-farnesyl diphosphate + diphosphate (EC 2.5.1.10; FPPSYN-RXN)
   enzyme: farnesyl diphosphate synthase, encoded by Migut.B01300, Migut.K01246, Migut.K01252, Migut.N01338, Migut.H01742, Migut.O00739
2. (2E,6E)-farnesyl diphosphate + 3-methylbut-3-en-1-yl diphosphate => 2-cis,6-trans,10-trans-geranylgeranyl diphosphate + diphosphate (EC 2.5.1; RXN0-5180)
   no enzyme is linked to this step in the database
3. a di-trans, poly-cis-polyisoprenyl diphosphate + 3-methylbut-3-en-1-yl diphosphate => diphosphate + a di-trans, poly-cis-polyisoprenyl diphosphate (EC 2.5.1; UPPSYN-RXN)
   no enzyme is linked to this step in the database
   follows step 1
4. an all-trans-polyisoprenyl diphosphate + 3-methylbut-3-en-1-yl diphosphate => an all-trans-polyisoprenyl diphosphate + diphosphate (EC 2.5.1; OPPSYN-RXN)
   no enzyme is linked to this step in the database
   follows step 1

Genes (6): Migut.B01300, Migut.K01246, Migut.K01252, Migut.N01338, Migut.H01742, Migut.O00739
